One subsystem of Path2Models BMID000000140908, a genome-scale metabolic model of Vibrio sp. EJY3: 28 reactions and 58 genes.
The model assigns no subsystems; reactions are grouped by the KEGG pathway of their KEGG reaction, so a group may be only a fragment of its pathway. Arrows are two-way because the pipeline did not curate directions.

reaction | equation | compartment | EC | gene rule | PMID
D-fructose-1,6-bisphosphate D-glyceraldehyde-3-phosphate-lyase (glycerone-phosphate-forming) | D-fructofuranose 1,6-bisphosphate(4-) <=> D-glyceraldehyde 3-phosphate + glycerone phosphate | intracellular | 4.1.2.13 | VEJY3_09325 or VEJY3_13380 or MetaCyc_GJV8_3721_MONOMER or MetaCyc_GJV8_1902_MONOMER or MetaCyc_GJV8_2724_MONOMER | -
2-dehydro-3-deoxy-D-gluconate-6-phosphate D-glyceraldehyde-3-phosphate-lyase | pyruvate + D-glyceraldehyde 3-phosphate <=> 2-dehydro-3-deoxy-6-phosphonato-D-gluconate(3-) | intracellular | 4.1.2.-, 4.1.2.14 | VEJY3_00255 or VEJY3_09375 or VEJY3_16061 or MetaCyc_GJV8_1912_MONOMER | -
ATP:2-dehydro-3-deoxy-D-gluconate 6-phosphotransferase | H(+) + 2-dehydro-3-deoxy-6-phosphonato-D-gluconate(3-) + ADP <=> ATP + 2-dehydro-3-deoxy-D-gluconate | intracellular | 2.7.1.45 | VEJY3_09380 or VEJY3_16056 or MetaCyc_GJV8_3268_MONOMER | -
6-Phospho-D-gluconate hydro-lyase(2-dehydro-3-deoxy-6-phospho-D-gluconate-forming) | H2O + 2-dehydro-3-deoxy-6-phosphonato-D-gluconate(3-) <=> 6-phosphonatooxy-D-gluconate | intracellular | 4.2.1.12 | VEJY3_00240 or MetaCyc_GJV8_60_MONOMER | -
6-phospho-D-gluconate:NADP+ 2-oxidoreductase (decarboxylating) | CO(2) + D-ribulose 5-phosphate(2-) + NADPH <=> 6-phosphonatooxy-D-gluconate + NADP(+) | intracellular | 1.1.1.-, 1.1.1.44 | VEJY3_07915 or MetaCyc_GJV8_1624_MONOMER | -
6-Phospho-D-glucono-1,5-lactone lactonohydrolase | H2O + 6-O-phosphono-D-glucono-1,5-lactone <=> H(+) + 6-phosphonatooxy-D-gluconate | intracellular | 3.1.1.31 | VEJY3_07920 or MetaCyc_GJV8_1625_MONOMER | -
ATP:D-Gluconate 6-phosphotransferase | H(+) + 6-phosphonatooxy-D-gluconate + ADP <=> ATP + D-gluconate | intracellular | 2.7.1.12 | VEJY3_00245 or VEJY3_18811 or MetaCyc_GJV8_3827_MONOMER or MetaCyc_GJV8_61_MONOMER | -
D-Glucono-1,5-lactone lactonohydrolase | H2O + D-glucono-1,5-lactone <=> H(+) + D-gluconate | intracellular | 3.1.1.17 | - | -
D-glucose-6-phosphate:NADP+ 1-oxidoreductase | H(+) + 6-O-phosphono-D-glucono-1,5-lactone + NADPH <=> NADP(+) + beta-D-glucose 6-phosphate(2-) | intracellular | 1.1.1.49 | VEJY3_07925 or MetaCyc_GJV8_1626_MONOMER | -
alpha-D-Glucose 6-phosphate ketol-isomerase | alpha-D-glucose 6-phosphate(2-) <=> beta-D-glucose 6-phosphate(2-) | intracellular | 5.1.3.15, 5.3.1.9 | VEJY3_13980 or VEJY3_11160 | -
beta-D-Glucose:NADP+ 1-oxoreductase | H(+) + D-glucono-1,5-lactone + NADPH <=> beta-D-glucose + NADP(+) | intracellular | 1.1.1.119, 1.1.1.47 | MetaCyc_GJV8_3711_MONOMER | -
D-glyceraldehyde 3-phosphate:NADP+ oxidoreductase | H2O + NADP(+) + D-glyceraldehyde 3-phosphate <=> 2 H(+) + 3-phospho-D-glycerate + NADPH | intracellular | 1.2.1.9 | MetaCyc_GJV8_3565_MONOMER or MetaCyc_GJV8_2271_MONOMER or MetaCyc_GJV8_3095_MONOMER | -
2-deoxy-D-ribose-5-phosphate acetaldehyde-lyase (D-glyceraldehyde-3-phosphate-forming) | D-glyceraldehyde 3-phosphate + acetaldehyde <=> 2-deoxy-D-ribofuranose 5-phosphate(2-) | intracellular | 4.1.2.4 | VEJY3_12600 or MetaCyc_GJV8_2558_MONOMER | -
R02750 | H(+) + 2-deoxy-D-ribofuranose 5-phosphate(2-) + ADP <=> ATP + Deoxyribose | intracellular | 2.7.1.15 | VEJY3_18966 | -
2-deoxy-D-ribose 1-phosphate 1,5-phosphomutase | 2-deoxy-alpha-D-ribose 1-phosphate(2-) <=> 2-deoxy-D-ribofuranose 5-phosphate(2-) | intracellular | 5.4.2.7 | VEJY3_12590 or MetaCyc_GJV8_2556_MONOMER | -
Sedoheptulose-7-phosphate:D-glyceraldehyde-3-phosphate glycolaldehyde transferase | sedoheptulose 7-phosphate(2-) + D-glyceraldehyde 3-phosphate <=> D-xylulose 5-phosphate(2-) + D-ribose 5-phosphate | intracellular | 2.2.1.1 | VEJY3_13395 or VEJY3_17721 or MetaCyc_GJV8_3610_MONOMER or MetaCyc_GJV8_2727_MONOMER | -
ATP:D-ribose-5-phosphate diphosphotransferase | H(+) + AMP + 5-phosphoribosyl diphosphate <=> ATP + D-ribose 5-phosphate | intracellular | 2.7.6.1 | VEJY3_03395 or MetaCyc_GJV8_716_MONOMER | -
D-Ribose 1,5-phosphomutase | alpha-D-ribose 1-phosphate(2-) <=> D-ribose 5-phosphate | intracellular | 5.4.2.2, 5.4.2.7 | VEJY3_12590 or VEJY3_03815 or MetaCyc_GJV8_2556_MONOMER | -
ATP:D-ribose 5-phosphotransferase | H(+) + ADP + D-ribose 5-phosphate <=> ATP + beta-D-ribose | intracellular | 2.7.1.15 | VEJY3_18966 | -
D-ribose-5-phosphate aldose-ketose-isomerase | D-ribulose 5-phosphate(2-) <=> D-ribose 5-phosphate | intracellular | 5.3.1.20, 5.3.1.6 | VEJY3_13350 or MetaCyc_GJV8_2718_MONOMER | -
D-Ribulose-5-phosphate 3-epimerase | D-xylulose 5-phosphate(2-) <=> D-ribulose 5-phosphate(2-) | intracellular | 5.1.3.1 | VEJY3_14025 or MetaCyc_GJV8_2878_MONOMER | -
D-Fructose 6-phosphate:D-glyceraldehyde-3-phosphate glycolaldehyde transferase | D-xylulose 5-phosphate(2-) + D-erythrose 4-phosphate(2-) <=> D-glyceraldehyde 3-phosphate + beta-D-fructofuranose 6-phosphate(2-) | intracellular | 2.2.1.1 | VEJY3_13395 or VEJY3_17721 or MetaCyc_GJV8_3610_MONOMER or MetaCyc_GJV8_2727_MONOMER | -
sedoheptulose-7-phosphate:D-glyceraldehyde-3-phosphate glyceronetransferase | D-erythrose 4-phosphate(2-) + beta-D-fructofuranose 6-phosphate(2-) <=> sedoheptulose 7-phosphate(2-) + D-glyceraldehyde 3-phosphate | intracellular | 2.2.1.2 | VEJY3_17726 or MetaCyc_GJV8_3611_MONOMER or MetaCyc_GJV8_1839_MONOMER | -
ATP:D-fructose-6-phosphate 1-phosphotransferase | H(+) + D-fructofuranose 1,6-bisphosphate(4-) + ADP <=> ATP + beta-D-fructofuranose 6-phosphate(2-) | intracellular | 2.7.1.11 | VEJY3_14520 or VEJY3_01225 or VEJY3_01540 or MetaCyc_GJV8_2988_MONOMER | -
D-Fructose-1,6-bisphosphate 1-phosphohydrolase | H2O + D-fructofuranose 1,6-bisphosphate(4-) <=> beta-D-fructofuranose 6-phosphate(2-) + phosphate | intracellular | 3.1.3.11 | VEJY3_01225 or VEJY3_01540 or VEJY3_14520 or MetaCyc_GJV8_256_MONOMER or MetaCyc_GJV8_319_MONOMER | -
alpha-D-Glucose 6-phosphate ketol-isomerase | beta-D-fructofuranose 6-phosphate(2-) <=> alpha-D-glucose 6-phosphate(2-) | intracellular | 5.3.1.9 | VEJY3_13980 or MetaCyc_GJV8_2869_MONOMER | -
ADP:D-fructose-6-phosphate 1-phosphotransferase | H(+) + AMP + D-fructofuranose 1,6-bisphosphate(4-) <=> ADP + beta-D-fructofuranose 6-phosphate(2-) | intracellular | 2.7.1.146 | VEJY3_01225 or VEJY3_01540 or VEJY3_14520 | -
ATP:(R)-glycerate 2-phosphotransferase | H(+) + 2-phospho-D-glycerate + ADP <=> D-glycerate + ATP | intracellular | 2.7.1.165, 2.7.1.31 | MetaCyc_GJV8_1865_MONOMER or MetaCyc_GJV8_2621_MONOMER | -

Subsystem: Pentose phosphate pathway